Organism: Magnolia biondii
Source: MapMan bin assignment (PLAZA 5.0)

Regulation (3):
MBI12_g10423_MAGBIO, MBI19_g25616_MAGBIO, MBI13_g17980_MAGBIO

Transport (4):
MBI19_g09927_MAGBIO MBI14_g02852_MAGBIO MBI17_g16874_MAGBIO MBI05_g02675_MAGBIO

MapMan bin: Nutrient uptake > metal homeostasis > copper
Identifier: 25.4.3
Parent bin: Nutrient uptake > metal homeostasis
Child terms with annotated genes: Nutrient uptake > metal homeostasis > copper > regulation (3); Nutrient uptake > metal homeostasis > copper > uptake transport (4)
